L-threonine biosynthesis in Roseateles saccharophilus

Class: Amino-acid biosynthesis. Proteins placed by automatic annotation (unreviewed entries).

Sub-pathway: L-threonine from L-aspartate
Step 1 of 5: aspartate kinase (EC 2.7.2.4). Genes: EV671_1002251 (A0A4R3VJB2)
  L-aspartate + ATP = 4-phospho-L-aspartate + ADP [RHEA:23776]
Step 2 of 5: aspartate-semialdehyde dehydrogenase (EC 1.2.1.11). Genes: asd (EV671_1002188, A0A4R3VEU7)
  L-aspartate 4-semialdehyde + phosphate + NADP(+) = 4-phospho-L-aspartate + NADPH + H(+) [RHEA:24284]
Step 4 of 5: homoserine kinase (EC 2.7.1.39). Genes: thrB (EV671_1010100, A0A4R3V521)
  L-homoserine + ATP = O-phospho-L-homoserine + ADP + H(+) [RHEA:13985]

Not placed at a step:
Other members. Genes: EV671_102367 (A0A4R3UNE3)
